# MAPK signaling pathway - Struthio camelus australis (South African ostrich)
KEGG pathway scam04010
Organism: Struthio camelus australis (South African ostrich) (Eukaryotes > Animals > Birds > Palaeognathae)
Genes are placed on KEGG's reference pathway by orthology. The organism may not use every step.
Class: Environmental Information Processing > Signal transduction

The mitogen-activated protein kinase (MAPK) cascade is a highly conserved module that is involved in various cellular functions, including cell proliferation, differentiation and migration. Mammals express at least four distinctly regulated groups of MAPKs, extracellular signal-related kinases (ERK)-1/2, Jun amino-terminal kinases (JNK1/2/3), p38 proteins (p38alpha/beta/gamma/delta) and ERK5, that are activated by specific MAPKKs: MEK1/2 for ERK1/2, MKK3/6 for the p38, MKK4/7 (JNKK1/2) for the JNKs, and MEK5 for ERK5. Each MAPKK, however, can be activated by more than one MAPKKK, increasing the complexity and diversity of MAPK signalling. Presumably each MAPKKK confers responsiveness to distinct stimuli. For example, activation of ERK1/2 by growth factors depends on the MAPKKK c-Raf, but other MAPKKKs may activate ERK1/2 in response to pro-inflammatory stimuli.

Interactions and regulation (reference wiring, genes placed by orthology)
- Key: -> activation, -| inhibition, => induced expression, =| repressed expression, --- binding, -+- dissociation, ..> indirect effect, -/- lost interaction, ... state change.
- 3',5'-Cyclic AMP -> 104145570 [RAPGEF2]; PRKACB
- 104145570 [RAPGEF2] -> HRAS group (HRAS, KRAS, NRAS, RRAS2, MRAS)
- HRAS group -> BRAF; RAF1
- HRAS group is linked to MAP3K1 (relation type not given)
- RAF1 phosphorylates MAP2K1 and MAP2K2
- MAP2K2 phosphorylates MAPK1
- MAPK1 --- LAMTOR3
- MAPK1 phosphorylates MAPT, STMN1, PLA2G4A group (PLA2G4A, PLA2G4B, 104150403 [PLA2G4], 104150404 [PLA2G4], 104150405 [PLA2G4], 104150428 [PLA2G4], 104150429 [PLA2G4], 104150430 [PLA2G4], 104150431 [PLA2G4], 104150432 [PLA2G4], 104150433 [PLA2G4]), MKNK1, RPS6KA3 group (RPS6KA3, RPS6KA2, RPS6KA1, RPS6KA6), ELK4 and 104146982 [MAX]
- LAMTOR3 --- MAP2K1; MAP2K2
- MAP2K1 phosphorylates MAPK1
- RPS6KA3 group phosphorylates ATF4
- MKNK1 phosphorylates ATF4
- BRAF phosphorylates MAP2K1 and MAP2K2
- MAP3K1 phosphorylates CHUK/IKBKB, MAP2K4, MAP2K1 and MAP2K2
- CHUK/IKBKB ..> NFKB1/NFKB2
- MAP2K4 --- MAPK8IP3; CRK/CRKL
- MAP2K4 phosphorylates MAPK9/MAPK10/MAPK8
- MAPK8IP3 --- MAP3K1
- MAPK9/MAPK10/MAPK8 --- MAPK8IP3; CRK/CRKL
- MAPK9/MAPK10/MAPK8 phosphorylates JUN
- MAPK9/MAPK10/MAPK8 -| NFATC1; NFATC3 (phosphorylation)
- PRKACB phosphorylates RAP1A/RAP1B
- RAP1A/RAP1B -> BRAF
- Diacylglycerol -> PRKCA/PRKCB; PRKACB
- PRKCA/PRKCB phosphorylates HRAS group and RAF1
- CACNA1B group (CACNA1B, CACNA1C, CACNA1D, CACNA1E, CACNA1G, CACNA1I, CACNA1S, CACNA2D1, CACNA2D3, CACNA2D4, CACNB1, CACNB2, CACNB4, CACNG1, CACNG2, CACNG3, CACNG4, CACNG5, 104141200 [CACNA1H]) is linked to RASGRF2 and RASGRP1/RASGRP3 via Calcium cation
- RASGRP1/RASGRP3 -> HRAS group
- RASGRF2 -> HRAS group
- EGF group (EGF, AREG, FGF2, FGF8, FGF20, FGF5, FGF10, FGF6, FGF7, FGF9, FGF3, FGF18, FGF19, FGF23, NGF, BDNF, NTF3, INS, IGF1, IGF2, PDGFA, PDGFB, PDGFC, PDGFD, KITLG, VEGFA, PGF, FIGF, VEGFC, HGF, ANGPT1, ANGPT2, EFNA5, GDNF, 104149939 [EREG]) -> EGFR group (EGFR, ERBB4, FGFR1, FGFR2, FGFR3, FGFR4, NTRK2, INSR, IGF1R, PDGFRA, PDGFRB, CSF1R, KIT, FLT3, FLT1, FLT4, KDR, MET, TEK, RET, 104147228 [NTRK2], 104150953 [FLT1])
- GNA12/GNG12 -> RASA2
- RASA2 -| HRAS group
- SOS2/SOS1 --- GRB2
- SOS2/SOS1 -> HRAS group
- GRB2 --- EGFR group
- NF1 -| HRAS group
- RASA1 -| HRAS group
- PTPRR group (PTPRR, PTPN5, PTPN7, DUSP3) -| MAPK1 (dephosphorylation)
- DUSP1 group (DUSP1, DUSP7, DUSP8, DUSP16, DUSP4, DUSP6, DUSP10, 104142447 [DUSP2S]) -| MAPK1 (dephosphorylation)
- HSPA8/104152391 [HSPA1_6_8] -| MAPK9/MAPK10/MAPK8
- PPP3CB group (PPP3CB, PPP3CC, PPP3CA, PPP3R1) dephosphorylates NFATC1 and NFATC3
- SRF --- ELK4
- RAC1 group (RAC1, CDC42, RAC2, RAC3) -> MAP3K1; PAK1/PAK2
- PAK1/PAK2 phosphorylates MAP3K2/MAP3K3/104150762 [MAP3K3]
- MAP4K4/NRK phosphorylates MAP3K1
- MAP4K3 phosphorylates MAP3K1
- MAP3K8 phosphorylates MAP3K14, CHUK/IKBKB, MAP2K1 and MAP2K2
- MAP3K14 ..> NFKB1/NFKB2
- MAP3K14 phosphorylates CHUK/IKBKB
- PPM1A -| MAP2K3; MAP2K6; MAP2K4 (dephosphorylation)
- MAP2K6 phosphorylates MAPK13 group (MAPK13, MAPK14, MAPK11, MAPK12)
- MAPK13 group phosphorylates ATF2, ELK4, 104146982 [MAX], MEF2C, MAPKAPK5, MAPKAPK2/MAPKAPK3, RPS6KA5 and CDC25B
- RPS6KA5 phosphorylates ATF4
- MAPKAPK2/MAPKAPK3 phosphorylates ATF4
- MAP2K3 phosphorylates MAPK13 group
- MAPK8IP1 --- MAPK9/MAPK10/MAPK8
- DUSP7 group (DUSP7, DUSP8, DUSP16, DUSP4, DUSP10, 104142447 [DUSP2S]) -| MAPK9/MAPK10/MAPK8; MAPK13 group (dephosphorylation)
- MECOM -| MAPK9/MAPK10/MAPK8
- IL1B -> IL1RAP/104138636 [IL1R1]
- IL1RAP/104138636 [IL1R1] -> MYD88
- MYD88 -> IRAK4
- IRAK4 -> TRAF6 (indirect effect)
- TRAF6 --- TAB1
- TAB1 -> MAP3K7
- MAP3K7 phosphorylates MAP3K14, CHUK/IKBKB, MAP2K3, MAP2K6 and NLK
- FASLG -> FAS
- TGFB2/TGFB3 -> TGFBR2/TGFBR1/104145645 [TGFBR2]
- TNFRSF1A is linked to TRADD (relation type not given)
- TRADD -> TRAF2
- TRADD -> CASP3 (indirect effect)
- CASP3 -> STK4/STK3; PAK1/PAK2; MAP3K1
- TRAF2 -> MAP3K5; MAP3K1; TAB1
- MAP3K5 phosphorylates MAP2K3 and MAP2K6
- AKT2/AKT1/AKT3 -| MAP3K5; MAP2K4 (phosphorylation)
- PTPRR group -| MAPK9/MAPK10/MAPK8; MAPK13 group (dephosphorylation)
- GADD45G -> MAP3K4
- MAP3K4 -> MAP2K3; MAP2K6 (phosphorylation)
- TAB2 --- TRAF6
- TAB2 -> MAP3K7
- TAOK3/104151229 [TAO] -> MAP2K3; MAP2K6 (phosphorylation)
- PPM1B -| MAP3K7 (dephosphorylation)
- PPP5C -| MAP3K5 (dephosphorylation)

Genes
- PDGFB (104137877): platelet-derived growth factor subunit B isoform X1 [K17386]
- ATF4 (104137883): cyclic AMP-dependent transcription factor ATF-4 [K04374]
- TAB1 (104137958): TGF-beta-activated kinase 1 and MAP3K7-binding protein 1 [K04403]
- CACNA1I (104137959): LOW QUALITY PROTEIN: voltage-dependent T-type calcium channel subunit alpha-1I [K04856]
- EGF (104138015): pro-epidermal growth factor isoform X1 [K04357]
- FGF8 (104138161): fibroblast growth factor 8 [K04358]
- FGFR4 (104138216): fibroblast growth factor receptor 4 [K05095; EC 2.7.10.1]
- FGF20 (104138345): fibroblast growth factor 20 [K04358]
- KDR (104138549): vascular endothelial growth factor receptor 2 [K05098; EC 2.7.10.1]
- GRB2 (104138567): growth factor receptor-bound protein 2 [K04364]
- 104138636: interleukin-1 receptor type 1-like isoform X1 [K04386]
- MAP4K4 (104138710): LOW QUALITY PROTEIN: mitogen-activated protein kinase kinase kinase kinase 4 [K04407; EC 2.7.11.1]
- CACNB4 (104138745): voltage-dependent L-type calcium channel subunit beta-4 isoform X1 [K04865]
- MAPK1 (104138865): LOW QUALITY PROTEIN: mitogen-activated protein kinase 1 [K04371; EC 2.7.11.24]
- PAK2 (104138943): serine/threonine-protein kinase PAK 2 [K04410; EC 2.7.11.1]
- PRKCB (104139169): protein kinase C beta type [K19662; EC 2.7.11.13]
- CACNG3 (104139179): voltage-dependent calcium channel gamma-3 subunit [K04868]
- MAP2K5 (104139220): dual specificity mitogen-activated protein kinase kinase 5 isoform X1 [K04463; EC 2.7.12.2]
- MAP2K1 (104139226): dual specificity mitogen-activated protein kinase kinase 1 isoform X1 [K04368; EC 2.7.12.2]
- PTPN7 (104139269): tyrosine-protein phosphatase non-receptor type 7 isoform X1 [K18019; EC 3.1.3.48]
- CACNA1S (104139284): voltage-dependent L-type calcium channel subunit alpha-1S [K04857]
- MAPK13 (104139401): mitogen-activated protein kinase 13 [K04441; EC 2.7.11.24]
- MAPK14 (104139403): mitogen-activated protein kinase 14 [K04441; EC 2.7.11.24]
- DUSP7 (104139422): dual specificity protein phosphatase 7 [K04459; EC 3.1.3.16, 3.1.3.48]
- PDGFRA (104139531): platelet-derived growth factor receptor alpha [K04363; EC 2.7.10.1]
- KIT (104139533): mast/stem cell growth factor receptor Kit [K05091; EC 2.7.10.1]
- FGF5 (104139584): fibroblast growth factor 5 [K04358]
- MAP3K2 (104139599): mitogen-activated protein kinase kinase kinase 2 isoform X1 [K04420; EC 2.7.11.25]
- MRAS (104139604): ras-related protein M-Ras isoform X1 [K07831]
- TRAF2 (104139746): TNF receptor-associated factor 2 isoform X1 [K03173; EC 2.3.2.27]
- CACNA1B (104139778): voltage-dependent N-type calcium channel subunit alpha-1B isoform X1 [K04849]
- EFNA5 (104140173): ephrin-A5 [K05462]
- RAC3 (104140194): ras-related C3 botulinum toxin substrate 3 isoform X1 [K07861]
- TGFB2 (104140308): transforming growth factor beta-2 [K13376]
- DUSP10 (104140318): dual specificity protein phosphatase 10 [K20216; EC 3.1.3.16, 3.1.3.48]
- FIGF (104140441): vascular endothelial growth factor D [K05449]
- RPS6KA3 (104140467): ribosomal protein S6 kinase alpha-3 [K04373; EC 2.7.11.1]
- FGF10 (104140561): fibroblast growth factor 10 isoform X1 [K04358]
- PTPRR (104140707): receptor-type tyrosine-protein phosphatase R [K04458; EC 3.1.3.48]
- AKT2 (104141153): RAC-beta serine/threonine-protein kinase [K04456; EC 2.7.11.1]
- 104141200: voltage-dependent T-type calcium channel subunit alpha-1H-like [K04855]
- DUSP3 (104141238): dual specificity protein phosphatase 3 [K17614; EC 3.1.3.16, 3.1.3.48]
- PPM1A (104141399): protein phosphatase 1A [K04457; EC 3.1.3.16]
- PGF (104141575): placenta growth factor [K16859]
- TAOK3 (104141645): serine/threonine-protein kinase TAO3 isoform X1 [K04429; EC 2.7.11.1]
- STK4 (104141696): serine/threonine-protein kinase 4 [K04411]
- PPP3CB (104141776): serine/threonine-protein phosphatase 2B catalytic subunit beta isoform isoform X1 [K04348; EC 3.1.3.16]
- NFKB2 (104141812): nuclear factor NF-kappa-B p100 subunit [K04469]
- RAP1B (104142047): ras-related protein Rap-1b [K07836]
- NRK (104142191): nik-related protein kinase isoform X1 [K04407; EC 2.7.11.1]
- PDGFRB (104142203): platelet-derived growth factor receptor beta [K05089; EC 2.7.10.1]
- CSF1R (104142216): macrophage colony-stimulating factor 1 receptor [K05090; EC 2.7.10.1]
- FLT4 (104142243): LOW QUALITY PROTEIN: vascular endothelial growth factor receptor 3 [K05097; EC 2.7.10.1]
- MAPK8IP3 (104142260): C-Jun-amino-terminal kinase-interacting protein 3 [K04436]
- RAP1A (104142306): ras-related protein Rap-1A [K04353]
- MAPKAPK2 (104142331): MAP kinase-activated protein kinase 2 [K04443; EC 2.7.11.1]
- ELK4 (104142339): ETS domain-containing protein Elk-4 isoform X1 [K04376]
- NGF (104142361): beta-nerve growth factor [K02582]
- NRAS (104142365): GTPase NRas [K07828]
- MAPK9 (104142382): mitogen-activated protein kinase 9 isoform X1 [K04440; EC 2.7.11.24]
- 104142447: dual specificity protein phosphatase 1-like [K04459; EC 3.1.3.16, 3.1.3.48]
- DUSP1 (104142462): dual specificity protein phosphatase 1 [K21278; EC 3.1.3.16, 3.1.3.48]
- PLA2G4A (104142613): cytosolic phospholipase A2 [K16342; EC 3.1.1.4]
- FASLG (104142697): tumor necrosis factor ligand superfamily member 6 [K04389]
- CACNA1E (104142729): voltage-dependent R-type calcium channel subunit alpha-1E [K04852]
- SRF (104142946): serum response factor isoform X1 [K04378]
- PRKACB (104143004): cAMP-dependent protein kinase catalytic subunit beta isoform X1 [K04345; EC 2.7.11.11]
- CACNB2 (104143275): voltage-dependent L-type calcium channel subunit beta-2 isoform X1 [K04863]
- MECOM (104143307): MDS1 and EVI1 complex locus protein EVI1 isoform X1 [K04462; EC 2.1.1.367]
- HSPA8 (104143515): heat shock cognate 71 kDa protein [K03283]
- MKNK1 (104143610): MAP kinase-interacting serine/threonine-protein kinase 1 isoform X1 [K04372; EC 2.7.11.1]
- HRAS (104143715): GTPase HRas [K02833]
- INS (104143748): insulin [K04526]
- STMN1 (104143761): stathmin [K04381]
- PTPN5 (104143763): tyrosine-protein phosphatase non-receptor type 5 isoform X1 [K18018; EC 3.1.3.48]
- DUSP8 (104143779): dual specificity protein phosphatase 8 [K04459; EC 3.1.3.16, 3.1.3.48]
- IGF2 (104143784): insulin-like growth factor II [K13769]
- KITLG (104143845): kit ligand [K05461]
- DUSP6 (104143881): dual specificity protein phosphatase 6 [K21946; EC 3.1.3.16, 3.1.3.48]
- MAP3K7 (104144138): mitogen-activated protein kinase kinase kinase 7 isoform X1 [K04427; EC 2.7.11.25]
- FGF6 (104144401): fibroblast growth factor 6 [K04358]
- FGF23 (104144404): fibroblast growth factor 23 [K22428]
- NTF3 (104144412): neurotrophin-3 isoform X1 [K04356]
- AKT1 (104144489): RAC-alpha serine/threonine-protein kinase [K04456; EC 2.7.11.1]
- TGFB3 (104144580): transforming growth factor beta-3 [K13377]
- HGF (104144707): hepatocyte growth factor [K05460]
- CACNA2D1 (104144708): voltage-dependent calcium channel subunit alpha-2/delta-1 [K04858]
- CRK (104144724): adapter molecule crk [K04438]
- MAP3K3 (104144774): mitogen-activated protein kinase kinase kinase 3 isoform X1 [K04421; EC 2.7.11.25]
- STK3 (104144795): serine/threonine-protein kinase 3 [K04412]
- PPM1B (104144997): protein phosphatase 1B isoform X1 [K04461; EC 3.1.3.16]
- MAPK10 (104145156): mitogen-activated protein kinase 10 [K04440; EC 2.7.11.24]
- TGFBR1 (104145158): TGF-beta receptor type-1 [K04674; EC 2.7.11.30]
- VEGFC (104145212): vascular endothelial growth factor C isoform X1 [K05449]
- CASP3 (104145229): caspase-3 isoform X1 [K02187; EC 3.4.22.56]
- ANGPT2 (104145497): angiopoietin-2 isoform X1 [K05466]
- SOS2 (104145513): son of sevenless homolog 2 [K03099]
- MAP3K12 (104145525): mitogen-activated protein kinase kinase kinase 12 [K04423; EC 2.7.11.25]
- 104145570: rap guanine nucleotide exchange factor 2 isoform X1 [K08018]
- PDGFC (104145629): platelet-derived growth factor C [K05450]
- MAPKAPK5 (104145644): MAP kinase-activated protein kinase 5 isoform X1 [K04442; EC 2.7.11.1]
- 104145645: LOW QUALITY PROTEIN: TGF-beta receptor type-2-like [K04388; EC 2.7.11.30]
- MAP2K2 (104145759): dual specificity mitogen-activated protein kinase kinase 2 isoform X1 [K04369; EC 2.7.12.2]
- FGFR2 (104145788): fibroblast growth factor receptor 2 isoform X1 [K05093; EC 2.7.10.1]
- MAPK8 (104146010): mitogen-activated protein kinase 8 isoform X1 [K04440; EC 2.7.11.24]
- FAS (104146044): tumor necrosis factor receptor superfamily member 6 [K04390]
- INSR (104146182): insulin receptor [K04527; EC 2.7.10.1]
- TRADD (104146290): tumor necrosis factor receptor type 1-associated DEATH domain protein [K03171]
- NFATC3 (104146403): nuclear factor of activated T-cells, cytoplasmic 3 [K17333]
- PDGFD (104146435): platelet-derived growth factor D isoform X1 [K05450]
- DUSP16 (104146608): dual specificity protein phosphatase 16 [K04459; EC 3.1.3.16, 3.1.3.48]
- CACNA1G (104146717): voltage-dependent T-type calcium channel subunit alpha-1G isoform X1 [K04854]
- CACNG4 (104146769): voltage-dependent calcium channel gamma-4 subunit [K04869]
- CACNG5 (104146770): voltage-dependent calcium channel gamma-5 subunit [K04870]
- CACNG1 (104146828): voltage-dependent calcium channel gamma-1 subunit [K04866]
- PRKCA (104146830): protein kinase C alpha type [K02677; EC 2.7.11.13]
- MAP2K6 (104146835): dual specificity mitogen-activated protein kinase kinase 6 [K04433; EC 2.7.12.2]
- MAP3K1 (104146859): LOW QUALITY PROTEIN: mitogen-activated protein kinase kinase kinase 1 [K04416; EC 2.7.11.25]
- 104146982: protein max-like [K04453]
- EGFR (104147043): epidermal growth factor receptor isoform X1 [K04361; EC 2.7.10.1]
- BDNF (104147075): brain-derived neurotrophic factor isoform X1 [K04355]
- MAP3K8 (104147176): mitogen-activated protein kinase kinase kinase 8 [K04415; EC 2.7.11.25]
- 104147228: BDNF/NT-3 growth factors receptor-like isoform X1 [K04360; EC 2.7.10.1]
- CACNA1C (104147270): LOW QUALITY PROTEIN: voltage-dependent L-type calcium channel subunit alpha-1C [K04850]
- IGF1 (104147350): insulin-like growth factor I isoform X1 [K05459]
- CACNA2D4 (104147383): voltage-dependent calcium channel subunit alpha-2/delta-4 [K04861]
- BRAF (104147394): serine/threonine-protein kinase B-raf [K04365; EC 2.7.11.1]
- PPP5C (104147407): serine/threonine-protein phosphatase 5 [K04460; EC 3.1.3.16]
- TEK (104147419): LOW QUALITY PROTEIN: angiopoietin-1 receptor [K05121; EC 2.7.10.1]
- CDC25B (104147506): M-phase inducer phosphatase 2 [K05866; EC 3.1.3.48]
- MAP2K4 (104147585): dual specificity mitogen-activated protein kinase kinase 4 isoform X1 [K04430; EC 2.7.12.2]
- 104147799: mitogen-activated protein kinase kinase kinase MLK4 isoform X1 [K17534; EC 2.7.11.25]
- GDNF (104147828): glial cell line-derived neurotrophic factor [K05452]
- MAPKAPK3 (104147858): MAP kinase-activated protein kinase 3 [K04444; EC 2.7.11.1]
- RPS6KA2 (104147923): ribosomal protein S6 kinase alpha-2 isoform X1 [K04373; EC 2.7.11.1]
- IL1B (104148037): interleukin-1 beta [K04519]
- CACNB1 (104148096): LOW QUALITY PROTEIN: voltage-dependent L-type calcium channel subunit beta-1 [K04862]
- FGF7 (104148253): fibroblast growth factor 7 [K04358]
- IGF1R (104148380): insulin-like growth factor 1 receptor [K05087; EC 2.7.10.1]
- 104148531: mitogen-activated protein kinase kinase kinase MLT isoform X1 [K04424; EC 2.7.11.25]
- ATF2 (104148543): cyclic AMP-dependent transcription factor ATF-2 [K04450]
- FGFR1 (104148747): LOW QUALITY PROTEIN: fibroblast growth factor receptor 1 [K04362; EC 2.7.10.1]
- IKBKB (104148759): inhibitor of nuclear factor kappa-B kinase subunit beta [K07209; EC 2.7.11.10]
- MYD88 (104148783): myeloid differentiation primary response protein MyD88 [K04729]
- IL1RAP (104148795): interleukin-1 receptor accessory protein isoform X1 [K04723]
- MAPT (104148951): microtubule-associated protein tau isoform X1 [K04380]
- RPS6KA1 (104148985): ribosomal protein S6 kinase alpha-1 isoform X1 [K04373; EC 2.7.11.1]
- ANGPT1 (104149443): angiopoietin-1 [K05465]
- CHUK (104149540): inhibitor of nuclear factor kappa-B kinase subunit alpha isoform X1 [K04467; EC 2.7.11.10]
- RAC1 (104149649): ras-related C3 botulinum toxin substrate 1 [K04392]
- FGF2 (104149676): fibroblast growth factor 2 [K18497]
- DUSP4 (104149874): dual specificity protein phosphatase 4 [K04459; EC 3.1.3.16, 3.1.3.48]
- 104149939: proepiregulin-like isoform X1 [K09784]
- AREG (104149946): amphiregulin [K09782]
- NTRK2 (104150004): BDNF/NT-3 growth factors receptor isoform X1 [K04360; EC 2.7.10.1]
- AKT3 (104150063): RAC-gamma serine/threonine-protein kinase isoform X1 [K04456; EC 2.7.11.1]
- MEF2C (104150110): myocyte-specific enhancer factor 2C isoform X1 [K04454]
- RAC2 (104150199): ras-related C3 botulinum toxin substrate 2 [K07860]
- CACNG2 (104150209): voltage-dependent calcium channel gamma-2 subunit isoform X1 [K04867]
- GADD45G (104150283): growth arrest and DNA damage-inducible protein GADD45 gamma [K04402]
- PPP3CC (104150358): LOW QUALITY PROTEIN: serine/threonine-protein phosphatase 2B catalytic subunit gamma isoform [K04348; EC 3.1.3.16]
- 104150403: LOW QUALITY PROTEIN: cytosolic phospholipase A2 epsilon-like [K16342; EC 3.1.1.4]
- 104150404: cytosolic phospholipase A2 epsilon-like [K16342; EC 3.1.1.4]
- 104150405: cytosolic phospholipase A2 zeta-like [K16342; EC 3.1.1.4]
- MAPK8IP1 (104150416): C-Jun-amino-terminal kinase-interacting protein 1 [K04434]
- PLA2G4B (104150425): cytosolic phospholipase A2 beta [K16342; EC 3.1.1.4]
- 104150428: cytosolic phospholipase A2 epsilon-like [K16342; EC 3.1.1.4]
- 104150429: cytosolic phospholipase A2 epsilon-like [K16342; EC 3.1.1.4]
- 104150430: LOW QUALITY PROTEIN: cytosolic phospholipase A2 epsilon-like [K16342; EC 3.1.1.4]
- 104150431: cytosolic phospholipase A2 epsilon-like [K16342; EC 3.1.1.4]
- 104150432: cytosolic phospholipase A2 epsilon-like [K16342; EC 3.1.1.4]
- 104150433: LOW QUALITY PROTEIN: cytosolic phospholipase A2 zeta-like [K16342; EC 3.1.1.4]
- RRAS2 (104150464): ras-related protein R-Ras2 [K07830]
- RASA1 (104150537): ras GTPase-activating protein 1 [K04352]
- 104150762: mitogen-activated protein kinase kinase kinase 3-like [K04421; EC 2.7.11.25]
- MAP2K3 (104150824): dual specificity mitogen-activated protein kinase kinase 3 isoform X1 [K04432; EC 2.7.12.2]
- MAP3K14 (104150857): mitogen-activated protein kinase kinase kinase 14 [K04466; EC 2.7.11.25]
- 104150953: vascular endothelial growth factor receptor kdr-like [K05096; EC 2.7.10.1]
- TAB2 (104151181): TGF-beta-activated kinase 1 and MAP3K7-binding protein 2 [K04404]
- 104151229: LOW QUALITY PROTEIN: serine/threonine-protein kinase TAO1-like [K04429; EC 2.7.11.1]
- FGFR3 (104151349): fibroblast growth factor receptor 3 isoform X1 [K05094; EC 2.7.10.1]
- MAPK11 (104151524): mitogen-activated protein kinase 11 [K04441; EC 2.7.11.24]
- MAPK12 (104151532): mitogen-activated protein kinase 12 [K04441; EC 2.7.11.24]
- FLT3 (104151588): receptor-type tyrosine-protein kinase FLT3 [K05092; EC 2.7.10.1]
- FGF9 (104151612): fibroblast growth factor 9 [K04358]
- FLT1 (104151645): vascular endothelial growth factor receptor 1 [K05096; EC 2.7.10.1]
- RASGRP3 (104151681): ras guanyl-releasing protein 3 isoform X1 [K12362]
- VEGFA (104151745): vascular endothelial growth factor A [K05448]
- MAP4K3 (104151818): mitogen-activated protein kinase kinase kinase kinase 3 isoform X1 [K04406; EC 2.7.11.1]
- SOS1 (104151819): son of sevenless homolog 1 [K03099]
- PPP3R1 (104151871): calcineurin subunit B type 1 [K06268]
- CRKL (104152239): crk-like protein [K04438]
- RPS6KA6 (104152347): ribosomal protein S6 kinase alpha-6 isoform X1 [K04373; EC 2.7.11.1]
- 104152391: putative heat shock 70 kDa protein 7 [K03283]
- TGFBR2 (104152532): TGF-beta receptor type-2 [K04388; EC 2.7.11.30]
- RET (104152622): proto-oncogene tyrosine-protein kinase receptor Ret [K05126; EC 2.7.10.1]
- RAF1 (104152703): RAF proto-oncogene serine/threonine-protein kinase [K04366; EC 2.7.11.1]
- CACNA2D3 (104152729): voltage-dependent calcium channel subunit alpha-2/delta-3 isoform X1 [K04860]
- CACNA1D (104152762): voltage-dependent L-type calcium channel subunit alpha-1D [K04851]
- PAK1 (104152779): serine/threonine-protein kinase PAK 1 [K04409; EC 2.7.11.1]
- JUN (104152786): transcription factor AP-1 [K04448]
- MAP3K4 (104152832): mitogen-activated protein kinase kinase kinase 4 [K04428; EC 2.7.11.25]
- FGF19 (104152855): fibroblast growth factor 19 [K22603]
- TRAF6 (104152881): TNF receptor-associated factor 6 [K03175; EC 2.3.2.27]
- FGF3 (104152892): fibroblast growth factor 3 [K04358]
- RASGRF2 (104152904): ras-specific guanine nucleotide-releasing factor 2 isoform X1 [K12326]
- ERBB4 (104153020): receptor tyrosine-protein kinase erbB-4 [K05085; EC 2.7.10.1]
- NFATC1 (104153038): nuclear factor of activated T-cells, cytoplasmic 1 isoform X1 [K04446]
- MAP3K5 (104153171): mitogen-activated protein kinase kinase kinase 5 [K04426; EC 2.7.11.25]
- GNG12 (104153181): guanine nucleotide-binding protein G(I)/G(S)/G(O) subunit gamma-12 [K04347]
- RASA2 (104153228): ras GTPase-activating protein 2 [K08053]
- IRAK4 (104153326): LOW QUALITY PROTEIN: interleukin-1 receptor-associated kinase 4 [K04733; EC 2.7.11.1]
- NFKB1 (104153443): nuclear factor NF-kappa-B p105 subunit isoform X1 [K02580]
- LAMTOR3 (104153493): ragulator complex protein LAMTOR3 [K04370]
- PPP3CA (104153496): serine/threonine-protein phosphatase 2B catalytic subunit alpha isoform [K04348; EC 3.1.3.16]
- MET (104153533): hepatocyte growth factor receptor [K05099; EC 2.7.10.1]
- CDC42 (104153640): cell division control protein 42 homolog isoform X1 [K04393]
- TNFRSF1A (104153670): tumor necrosis factor receptor superfamily member 1A [K03158]
- RPS6KA5 (104153783): ribosomal protein S6 kinase alpha-5 isoform X1 [K04445; EC 2.7.11.1]
- MAP3K9 (104153821): mitogen-activated protein kinase kinase kinase 9 [K04417; EC 2.7.11.25]
- RASGRP1 (104153876): RAS guanyl-releasing protein 1 [K04350]
- GNA12 (104153963): LOW QUALITY PROTEIN: guanine nucleotide-binding protein subunit alpha-12 [K04346]
- PDGFA (104153975): platelet-derived growth factor subunit A [K04359]
- FGF18 (104154040): fibroblast growth factor 18 [K04358]
- KRAS (104154112): GTPase KRas isoform X1 [K07827]
- NF1 (104154145): neurofibromin [K08052]
- NLK (104154155): serine/threonine-protein kinase NLK isoform X1 [K04468; EC 2.7.11.24]
- MAP3K13 (104154207): mitogen-activated protein kinase kinase kinase 13 isoform X1 [K04422; EC 2.7.11.25]

Compounds on the reference map, across all species
Calcium cation; Diacylglycerol; Lipopolysaccharide; 3',5'-Cyclic AMP; D-myo-Inositol 1,4,5-trisphosphate

Diseases
- Short-rib thoracic dysplasia (H02157)

Related pathways
- Phosphatidylinositol signaling system; Cell cycle; p53 signaling pathway; Apoptosis; Wnt signaling pathway
